Pathway: glycine, serine and threonine metabolic pathway
Species: Mus musculus
Database: Rat Genome Database Pathway Ontology annotations
Description: Those metabolic reactions involved in the synthesis of glycine, serine and threonine and which are intimately connected with serine being synthesized from glycine and threonine.
Identifier: PW:0000047
Parent terms: is a amino acid metabolic pathway (KEGG)
Evidence codes: IEA electronic annotation; ISO sequence orthology

Genes annotated directly (2):
- Shmt1 (serine hydroxymethyltransferase 1 (soluble)): IEA from KEGG; ISO PMID:3110140
- Shmt2 (serine hydroxymethyltransferase 2 (mitochondrial)): IEA from KEGG; ISO PMID:3110140

Genes annotated directly: IEA from KEGG (32):
Tha1, Alas1, Aldh7a1, Pipox, Phgdh, Cbs, Maoa, Tdh, Gatm, Aoc2, Sardh, Gcat, Aoc3, Agxt2, Maob, Cth, Glyctk, Chdh, Srr, Dmgdh, Psat1, Bhmt, Psph, Agxt, Gldc,
Dld, Gnmt, Gamt, Sds, Alas2, Dao, Amt
